N-acetylmuramate degradation in Polaribacter aestuariivivens

Class: Amino-sugar metabolism. Proteins placed by automatic annotation (unreviewed entries).

Member: N-acetylmuramic acid 6-phosphate etherase (EC 4.2.1.126). Genes: murQ (FDT66_13675, A0A5S3N090)
  N-acetyl-D-muramate 6-phosphate + H2O = N-acetyl-D-glucosamine 6-phosphate + (R)-lactate [RHEA:26410]
